Organism: Citrus clementina
Source: MapMan bin assignment (PLAZA 5.0)

Genes assigned to this bin (1):
- LOC18040115 (1-(5-phosphoribosyl)-5-[(5-phosphoribosylamino)methylideneamino] imidazole-4-carboxamide isomerase, chloroplastic)

MapMan bin: Amino acid metabolism > biosynthesis > glutamate family > histidine > phosphoribosyl-formimino-AICAR-phosphate isomerase
Identifier: 4.1.1.2.4
Parent bin: Amino acid metabolism > biosynthesis > glutamate family > histidine
